Path2Models BMID000000140790: Lipopolysaccharide biosynthesis
Organism: Brucella suis biovar 1 (strain 1330)
10 reactions and 9 genes.
The model assigns no subsystems; reactions are grouped by the KEGG pathway of their KEGG reaction, so a group may be only a fragment of its pathway. Arrows are two-way because the pipeline did not curate directions.

- (KDO)2-(lauroyl)-lipid IVA + holo-[acyl-carrier protein] <-> a dodecanoyl-[acp] + (KDO)2-lipid IVA in the intracellular. R05146 (EC 2.3.1.-), encoded by BR_RS03920 [BR0851].
- H(+) + CMP + (KDO)2-lipid IVA <-> (KDO)-lipid IVA + CMP-3-deoxy-D-manno-octulosonate in the intracellular. CMP-3-deoxy-D-manno-oct-2-ulosonate:(KDO)-lipid IVA 3-deoxy-D-manno-oct-2-ulosonate transferase (EC 2.4.99.13), encoded by waaA [BRA0215].
- H(+) + diphosphate(3-) + CMP-3-deoxy-D-manno-octulosonate <-> CTP(3-) + 3-deoxy-D-manno-octulosonate in the intracellular. CTP:3-deoxy-D-manno-octulosonate cytidylyltransferase (EC 2.7.7.38), encoded by BR_RS00185 [BR0038].
- H(+) + (KDO)-lipid IVA + CMP <-> lipid IVA(4-) + CMP-3-deoxy-D-manno-octulosonate in the intracellular. CMP-3-deoxy-D-manno-oct-2-ulosonate:lipid IVA 3-deoxy-D-manno-oct-2-ulosonate transferase (EC 2.4.99.12), encoded by waaA [BRA0215].
- H(+) + lipid IVA(4-) + ADP <-> lipid A disaccharide + ATP in the intracellular. ATP:2,3,2',3'-tetrakis(3-hydroxytetradecanoyl)-D-glucosaminyl-beta-D-1,6-glucosaminyl-alpha-phosphate 4-O'-phosphotransferase (EC 2.7.1.130), encoded by lpxK [BRA0216].
- H(+) + lipid A disaccharide + UDP <-> UDP-2,3-bis(3-hydroxytetradecanoyl)-D-glucosamine(2-) + lipid X(2-) in the intracellular. UDP-2,3-bis(3-hydroxytetradecanoyl)glucosamine:2,3-bis-(3-hydroxytetradecanoyl)-alpha-D-glucosaminyl-1-phosphate 2,3-bis(3-hydroxytetradecanoyl)-glucosaminyltransferase (EC 2.4.1.182), encoded by lpxB [BR1149].
- UDP-2,3-bis(3-hydroxytetradecanoyl)-D-glucosamine(2-) + holo-[acyl-carrier protein] <-> (3R)-3-Hydroxytetradecanoyl-[acyl-carrier protein] + UDP-3-O-[(3R)-3-hydroxytetradecanoyl]-D-glucosamine(1-) in the intracellular. (3R)-3-hydroxymyristoyl-[acyl-carrier protein]:UDP-3-O-[(3R)-3-hydroxymyristoyl]-alpha-D-glucosamine N-acetyltransferase (EC 2.3.1.191), encoded by lpxD [BR1153].
- UDP-3-O-[(3R)-3-hydroxytetradecanoyl]-N-acetyl-alpha-D-glucosamine + holo-[acyl-carrier protein] <-> (3R)-3-Hydroxytetradecanoyl-[acyl-carrier protein] + UDP-N-acetyl-alpha-D-glucosamine(2-) in the intracellular. (R)-3-Hydroxytetradecanoly-[acyl-carrier-protein]:UDP-N-acetyl-glucosamine 3-O-(3-hydroxytetradecanoyl)transferase (EC 2.3.1.129), encoded by lpxA [BR1151].
- H2O + UDP-3-O-[(3R)-3-hydroxytetradecanoyl]-N-acetyl-alpha-D-glucosamine <-> UDP-3-O-[(3R)-3-hydroxytetradecanoyl]-D-glucosamine(1-) + acetate in the intracellular. UDP-3-O-[(3R)-3-hydroxymyristoyl]-N-acetylglucosamine amidohydrolase (EC 3.5.1.108), encoded by lpxC [BR1424].
- D-arabinose 5-phosphate + H2O + phosphoenolpyruvate <-> 8-phosphonato-3-deoxy-D-manno-oct-2-ulosonate(3-) + phosphate in the intracellular. phosphoenolpyruvate:D-arabinose-5-phosphate C-(1-carboxyvinyl)transferase (phosphate-hydrolysing, 2-carboxy-2-oxoethyl-forming) (EC 2.5.1.55, 4.1.2.16), encoded by kdsA [BR1133].